Organism: Halosaccharopolyspora lacisalsi. Proteins placed by automatic annotation (unreviewed entries).

Sub-pathway: L-seryl-tRNA(Sec) from L-serine and tRNA(Sec)
Step 1 of 1: serine--tRNA ligase (EC 6.1.1.11). Genes: serS (FHX42_004938, A0A839E018)
  tRNA(Sec) + L-serine + ATP = L-seryl-tRNA(Sec) + AMP + diphosphate + H(+) [RHEA:42580]
  tRNA(Ser) + L-serine + ATP = L-seryl-tRNA(Ser) + AMP + diphosphate + H(+) [RHEA:12292]

Sub-pathway: selenocysteinyl-tRNA(Sec) from L-seryl-tRNA(Sec) (bacterial route)
Step 1 of 1: L-seryl-tRNA(Sec) selenium transferase (EC 2.9.1.1). Genes: selA (FHX42_001935, A0A839E0T3)
  L-seryl-tRNA(Sec) + selenophosphate + H(+) = L-selenocysteinyl-tRNA(Sec) + phosphate [RHEA:22728]

Pathway: selenocysteinyl-tRNA(Sec) biosynthesis (aminoacyl-trna biosynthesis) in Halosaccharopolyspora lacisalsi.
